Organism: Candidimonas nitroreducens. Proteins placed by automatic annotation (unreviewed entries).

Sub-pathway: 2-hydroxy-3-oxobutyl phosphate from D-ribulose 5-phosphate
Step 1 of 1: 3,4-dihydroxy-2-butanone-4-phosphate synthase (EC 4.1.99.12). Genes: ribB (CEY11_15710, A0A225MDY5), ribB (CEY11_07705, A0A225MLA3)
  D-ribulose 5-phosphate = (2S)-2-hydroxy-3-oxobutyl phosphate + formate + H(+) [RHEA:18457]

Sub-pathway: 5-amino-6-(D-ribitylamino)uracil from GTP
Step 2 of 4: diaminohydroxyphosphoribosylaminopyrimidine deaminase (EC 3.5.4.26); 5-amino-6-(5-phosphoribosylamino)uracil reductase (EC 1.1.1.193). Genes: ribD (CEY11_14915, A0A225MFC2)
  2,5-diamino-6-hydroxy-4-(5-phosphoribosylamino)-pyrimidine + H2O + H(+) = 5-amino-6-(5-phospho-D-ribosylamino)uracil + NH4(+) [RHEA:21868]
  5-amino-6-(5-phospho-D-ribitylamino)uracil + NADP(+) = 5-amino-6-(5-phospho-D-ribosylamino)uracil + NADPH + H(+) [RHEA:17845]

Sub-pathway: riboflavin from 2-hydroxy-3-oxobutyl phosphate and 5-amino-6-(D-ribitylamino)uracil
Step 1 of 2: 6,7-dimethyl-8-ribityllumazine synthase (EC 2.5.1.78). Genes: ribH (CEY11_15715, A0A225MAU2), ribH (CEY11_19090, A0A225MAY4)
  (2S)-2-hydroxy-3-oxobutyl phosphate + 5-amino-6-(D-ribitylamino)uracil = 6,7-dimethyl-8-(1-D-ribityl)lumazine + phosphate + 2 H2O + H(+) [RHEA:26152]

Pathway: riboflavin biosynthesis (cofactor biosynthesis) in Candidimonas nitroreducens.
